MapMan bin: Solute transport > carrier-mediated transport > MFS superfamily > sugar transporter (SUT/SUC)
Species: Dioscorea dumetorum
Database: MapMan bin assignment (PLAZA 5.0)
Identifier: 24.2.2.4
Parent bin: Solute transport > carrier-mediated transport > MFS superfamily

Genes assigned to this bin (7):
- DDU550G0917
- DDU049G0258
- DDU600G0017
- DDU801G0501
- DDU002G0341
- DDU600G0020
- DDU316G0023
